Organism: Davidia involucrata
Source: MapMan bin assignment (PLAZA 5.0)

Genes assigned to this bin (1):
- Dinv39573

MapMan bin: RNA processing > RNA modification > thiolation > CTU1-URM1 pathway > CTU1-CTU2 tRNA thiouridylase complex > component CTU1
Identifier: 16.5.5.1.4.1
Parent bin: RNA processing > RNA modification > thiolation > CTU1-URM1 pathway > CTU1-CTU2 tRNA thiouridylase complex
